Organism: Magnolia biondii
Source: MapMan bin assignment (PLAZA 5.0)

Genes assigned to this bin (9):
MBI16_g44833_MAGBIO, MBI06_g33544_MAGBIO, MBI09_g25157_MAGBIO, MBI07_g11739_MAGBIO, MBI14_g32933_MAGBIO, MBI02_g08988_MAGBIO, MBI15_g05587_MAGBIO, MBI03_g16540_MAGBIO, MBI16_g19910_MAGBIO

MapMan bin: Cell cycle organisation > cytokinesis > endoplasmic reticulum (ER) reorganisation > ER-associated protein (Reticulon)
Identifier: 13.4.5.1
Parent bin: Cell cycle organisation > cytokinesis > endoplasmic reticulum (ER) reorganisation
